One subsystem of 16bestgem Scytosiphon promiscuus MALE, a genome-scale metabolic model of Scytosiphon promiscuus: 4 reactions and 15 genes.

reaction | equation | compartment | EC | gene rule | PMID
RXN-16094 | malonyl-CoA + linoleoyl-CoA + H+ -> (11Z,14Z)-3-oxoicosadienoyl-CoA + CO2 + coenzyme A | cytosol | - | (S_promiscuus_M_contig19_4609_1) or (S_promiscuus_M_contig39_11841_1) or (S_promiscuus_M_contig18_4300_1) or (S_promiscuus_M_contig36_11288_1) or (S_promiscuus_M_contig7_17073_1) or (S_promiscuus_M_contig36_11286_1) or (S_promiscuus_M_contig19_4657_1) or (S_promiscuus_M_contig51_15171_1) | -
RXN-16095 | (11Z,14Z)-3-oxoicosadienoyl-CoA + NADPH + H+ -> (3R,11Z,14Z)-3-hydroxyicosadienoyl-CoA + NADP+ | cytosol | - | (S_promiscuus_M_contig33_10379_1) or (S_promiscuus_M_contig5_14666_1) | -
RXN-16096 | (3R,11Z,14Z)-3-hydroxyicosadienoyl-CoA -> (2E,11Z,14Z)-icosatrienoyl-CoA + H2O | cytosol | - | (S_promiscuus_M_contig9_18890_1) or (S_promiscuus_M_contig38_11619_1) or (S_promiscuus_M_contig13_2433_1) | -
RXN-16097 | (2E,11Z,14Z)-icosatrienoyl-CoA + NADPH + H+ -> (11Z,14Z)-icosadienoyl-CoA + NADP+ | cytosol | - | (S_promiscuus_M_contig5_14626_1) or (S_promiscuus_M_contig3_9347_1) | -

Genes: S_promiscuus_M_contig19_4609_1, S_promiscuus_M_contig39_11841_1, S_promiscuus_M_contig18_4300_1, S_promiscuus_M_contig36_11288_1, S_promiscuus_M_contig7_17073_1, S_promiscuus_M_contig36_11286_1, S_promiscuus_M_contig19_4657_1, S_promiscuus_M_contig51_15171_1, S_promiscuus_M_contig33_10379_1, S_promiscuus_M_contig5_14666_1, S_promiscuus_M_contig9_18890_1, S_promiscuus_M_contig38_11619_1, S_promiscuus_M_contig13_2433_1, S_promiscuus_M_contig5_14626_1, S_promiscuus_M_contig3_9347_1

Subsystem: arachidonate biosynthesis V (8-detaturase, mammals)